# Mismatch repair - Thiosulfativibrio zosterae
KEGG pathway tzo03430
Organism: Thiosulfativibrio zosterae (Prokaryotes > Bacteria > other Gammaproteobacteria > Thiosulfativibrio)
The steps and any description are KEGG's general ones. This genome's genes are matched to them by orthology.
Class: Genetic Information Processing > Replication and repair

Genes:
  mutS (THMIRHAT_09330): DNA mismatch repair protein MutS [K03555]
  mutL (THMIRHAT_15870): DNA mismatch repair protein MutL [K03572]
  uvrD (THMIRHAT_20930): DNA helicase [K03657; EC 5.6.2.4]
  THMIRHAT_13070: hypothetical protein [K03601; EC 3.1.11.6]
  THMIRHAT_13080: hypothetical protein [K03602; EC 3.1.11.6]
  recJ (THMIRHAT_14450): single-stranded-DNA-specific exonuclease [K07462; EC 3.1.-.-]
  ssb (THMIRHAT_03710): single-stranded DNA-binding protein [K03111]
  dnaE (THMIRHAT_12490): DNA-directed DNA polymerase [K02337; EC 2.7.7.7]
  dnaN (THMIRHAT_00020): DNA polymerase III subunit beta [K02338; EC 2.7.7.7]
  dnaZX (THMIRHAT_18610): DNA polymerase III subunit gamma/tau [K02343; EC 2.7.7.7]
  holA (THMIRHAT_18360): DNA polymerase III subunit delta [K02340; EC 2.7.7.7]
  holB (THMIRHAT_15500): DNA polymerase III subunit delta' [K02341; EC 2.7.7.7]
  THMIRHAT_03930: hypothetical protein [K02342; EC 2.7.7.7]
  THMIRHAT_05000: DNA polymerase III subunit epsilon [K02342; EC 2.7.7.7]
  THMIRHAT_11850: hypothetical protein [K02342; EC 2.7.7.7]
  THMIRHAT_13520: 3'-5' exonuclease [K02342; EC 2.7.7.7]
  dnaQ (THMIRHAT_16620): DNA polymerase III subunit epsilon [K02342; EC 2.7.7.7]
  holC (THMIRHAT_05230): DNA polymerase III subunit chi [K02339; EC 2.7.7.7]
  ligA (THMIRHAT_14360): DNA ligase [K01972; EC 6.5.1.2]
